2-Oxocarboxylic acid metabolism in Lachancea thermotolerans
Subsystem of ecModel_batch_curated (Yeast-Species-GEMs, ec_Lachancea_thermotolerans_GEM), a genome-scale metabolic model of Lachancea thermotolerans. It holds 91 reactions and 35 genes.

reaction | equation | compartment | EC | gene rule | PMID
homocitrate synthase | 2-oxoglutarate + acetyl-CoA + H2O => coenzyme A + H+ + homocitrate | nucleus | 2.3.3.14 | LYS21 [C5E265_LACTC] or LYS20 [YDL182W] | -
isocitrate dehydrogenase (NADP+), peroxisomal | isocitrate + NADP(+) => 2-oxoglutarate + carbon dioxide + NADPH | peroxisome | 1.1.1.42 | IDP3 [YNL009W] | -
aspartate transaminase (No1) | 2-oxoglutarate [peroxisome] + L-aspartate [peroxisome] + 8.6266e-07 prot_C5DGC6 [cytoplasm] => L-glutamate [peroxisome] + oxaloacetate [peroxisome] | several | - | AAT2 [C5DGC6_LACTC] | -
tyrosine transaminase (No1) | 3-(4-hydroxyphenyl)pyruvate [peroxisome] + L-glutamate [peroxisome] + 4.1459e-07 prot_C5DGC6 [cytoplasm] => 2-oxoglutarate [peroxisome] + L-tyrosine [peroxisome] | several | - | AAT2 [C5DGC6_LACTC] | -
L-erythro-4-hydroxyglutamate:2-oxoglutarate aminotransferase (No1) | 2-oxoglutarate [peroxisome] + erythro-4-hydroxy-L-glutamic acid [peroxisome] + 8.6266e-07 prot_C5DGC6 [cytoplasm] => 4-hydroxy-2-oxoglutarate [peroxisome] + L-glutamate [peroxisome] | several | - | AAT2 [C5DGC6_LACTC] | -
aspartate transaminase (reversible) (No1) | L-glutamate [peroxisome] + oxaloacetate [peroxisome] + 4.8393e-07 prot_C5DGC6 [cytoplasm] => 2-oxoglutarate [peroxisome] + L-aspartate [peroxisome] | several | - | AAT2 [C5DGC6_LACTC] | -
citrate synthase, peroxisomal | acetyl-CoA + H2O + oxaloacetate => citrate + coenzyme A + H+ | peroxisome | 2.3.3.16 | CIT2 [YCR005C] | -
2-oxo-4-methyl-3-carboxypentanoate decarboxylation (No1) | (2S)-2-isopropyl-3-oxosuccinate [mitochondrion] + H+ [mitochondrion] + 2.2474e-07 prot_C5DFQ6 [cytoplasm] => 4-methyl-2-oxopentanoate [mitochondrion] + carbon dioxide [mitochondrion] | several | - | BAT1 [C5DFQ6_LACTC] | -
leucine transaminase (reversible) (No1) | 4-methyl-2-oxopentanoate [mitochondrion] + L-glutamate [mitochondrion] + 2.584e-07 prot_C5DFQ6 [cytoplasm] => 2-oxoglutarate [mitochondrion] + L-leucine [mitochondrion] | several | - | BAT1 [C5DFQ6_LACTC] | -
L-alanine transaminase | 2-oxoglutarate + L-alanine => L-glutamate + pyruvate | mitochondrion | 2.6.1.2 | ALT1 [C5DN28_LACTC] | -
acteylornithine transaminase | 2-acetamido-5-oxopentanoate + L-glutamate => 2-oxoglutarate + N(2)-acetyl-L-ornithine | mitochondrion | 2.6.1.11 | ARG8 [C5DJV6_LACTC] | -
homocitrate synthase | 2-oxoglutarate + acetyl-CoA + H2O => coenzyme A + H+ + homocitrate | mitochondrion | 2.3.3.14 | LYS21 [C5E265_LACTC] or LYS20 [YDL182W] | -
2-methylcitrate dehydratase (No1) | homocitrate [mitochondrion] + 0.00011111 prot_C5DI88 [cytoplasm] => but-1-ene-1,2,4-tricarboxylic acid [mitochondrion] + H2O [mitochondrion] | several | - | LYS4 [C5DI88_LACTC] | -
homoacontinate hydratase (arm) | but-1-ene-1,2,4-tricarboxylic acid + H2O => pmet_r_0542 | mitochondrion | - | ACO2 [C5DGA3_LACTC] or LYS4 [C5DI88_LACTC] | -
homoacontinate hydratase (No1) | pmet_r_0542 [mitochondrion] + 0.00037037 prot_C5DGA3 [cytoplasm] => homoisocitrate [mitochondrion] | several | - | ACO2 [C5DGA3_LACTC] | -
homoisocitrate dehydrogenase | homoisocitrate + NAD => 2-oxoadipic acid + carbon dioxide + H+ + NADH | mitochondrion | 1.1.1.87 | LYS12 [C5DMN7_LACTC] | -
homoacontinate hydratase (reversible) (arm) | homoisocitrate => pmet_r_0542_REV | mitochondrion | - | ACO2 [C5DGA3_LACTC] or LYS4 [C5DI88_LACTC] | -
homoacontinate hydratase (reversible) (No1) | 1.382e-10 prot_C5DGA3 [cytoplasm] + pmet_r_0542_REV [mitochondrion] => but-1-ene-1,2,4-tricarboxylic acid [mitochondrion] + H2O [mitochondrion] | several | - | ACO2 [C5DGA3_LACTC] | -
2-methylcitrate dehydratase (reversible) (No1) | but-1-ene-1,2,4-tricarboxylic acid [mitochondrion] + H2O [mitochondrion] + 0.00011111 prot_C5DI88 [cytoplasm] => homocitrate [mitochondrion] | several | - | LYS4 [C5DI88_LACTC] | -
homoacontinate hydratase (reversible) (No2) | 0.00011111 prot_C5DI88 [cytoplasm] + pmet_r_0542_REV [mitochondrion] => but-1-ene-1,2,4-tricarboxylic acid [mitochondrion] + H2O [mitochondrion] | several | - | LYS4 [C5DI88_LACTC] | -
homoacontinate hydratase (No2) | 0.00011111 prot_C5DI88 [cytoplasm] + pmet_r_0542 [mitochondrion] => homoisocitrate [mitochondrion] | several | - | LYS4 [C5DI88_LACTC] | -
isoleucine transaminase (No1) | 2-oxoglutarate [mitochondrion] + L-isoleucine [mitochondrion] + 2.584e-07 prot_C5DFQ6 [cytoplasm] => (S)-3-methyl-2-oxopentanoate [mitochondrion] + L-glutamate [mitochondrion] | several | - | BAT1 [C5DFQ6_LACTC] | -
isoleucine transaminase (reversible) (No1) | (S)-3-methyl-2-oxopentanoate [mitochondrion] + L-glutamate [mitochondrion] + 2.584e-07 prot_C5DFQ6 [cytoplasm] => 2-oxoglutarate [mitochondrion] + L-isoleucine [mitochondrion] | several | - | BAT1 [C5DFQ6_LACTC] | -
L-erythro-4-hydroxyglutamate:2-oxoglutarate aminotransferase (No1) | 2-oxoglutarate [mitochondrion] + erythro-4-hydroxy-L-glutamic acid [mitochondrion] + 8.6266e-07 prot_C5DGI0 [cytoplasm] => 4-hydroxy-2-oxoglutarate [mitochondrion] + L-glutamate [mitochondrion] | several | - | AAT1 [C5DGI0_LACTC] | -
L-alanine transaminase (reversible) | L-glutamate + pyruvate => 2-oxoglutarate + L-alanine | mitochondrion | 2.6.1.2 | ALT1 [C5DN28_LACTC] | -
leucine transaminase (No1) | 2-oxoglutarate [mitochondrion] + L-leucine [mitochondrion] + 3.0933e-07 prot_C5DFQ6 [cytoplasm] => 4-methyl-2-oxopentanoate [mitochondrion] + L-glutamate [mitochondrion] | several | - | BAT1 [C5DFQ6_LACTC] | -
aspartate transaminase (No1) | L-glutamate [mitochondrion] + oxaloacetate [mitochondrion] + 4.8393e-07 prot_C5DGI0 [cytoplasm] => 2-oxoglutarate [mitochondrion] + L-aspartate [mitochondrion] | several | - | AAT1 [C5DGI0_LACTC] | -
valine transaminase, mitochondiral (No1) | 2-oxoglutarate [mitochondrion] + L-valine [mitochondrion] + 2.2474e-07 prot_C5DFQ6 [cytoplasm] => 3-methyl-2-oxobutanoate [mitochondrion] + L-glutamate [mitochondrion] | several | - | BAT1 [C5DFQ6_LACTC] | -
2-isopropylmalate synthase | 3-methyl-2-oxobutanoate + acetyl-CoA + H2O => 2-isopropylmalate + coenzyme A + H+ | mitochondrion | 2.3.3.13 | LEU4 [C5DGX9_LACTC] | -
valine transaminase, mitochondiral (reversible) (No1) | 3-methyl-2-oxobutanoate [mitochondrion] + L-glutamate [mitochondrion] + 2.584e-07 prot_C5DFQ6 [cytoplasm] => 2-oxoglutarate [mitochondrion] + L-valine [mitochondrion] | several | - | BAT1 [C5DFQ6_LACTC] | -
N-acteylglutamate synthase (arm) | acetyl-CoA + L-glutamate => pmet_r_0761 | mitochondrion | - | ARG2 [C5E341_LACTC] or ARG7 [ARGJ_LACTC] | -
N-acteylglutamate synthase (No1) | pmet_r_0761 [mitochondrion] + 0.0012626 prot_C5E341 [cytoplasm] => coenzyme A [mitochondrion] + H+ [mitochondrion] + N-acetyl-L-glutamate [mitochondrion] | several | - | ARG2 [C5E341_LACTC] | -
acetylglutamate kinase | ATP + N-acetyl-L-glutamate => ADP + N-acetyl-L-gamma-glutamyl phosphate | mitochondrion | 1.2.1.38, 2.7.2.8 | ARG5,6 [C5DBQ6_LACTC] | -
N-acetyl-g-glutamyl-phosphate reductase | H+ + N-acetyl-L-gamma-glutamyl phosphate + NADPH => 2-acetamido-5-oxopentanoate + NADP(+) + phosphate | mitochondrion | 1.2.1.38, 2.7.2.8 | ARG5,6 [C5DBQ6_LACTC] | -
isocitrate dehydrogenase (No1) | isocitrate [mitochondrion] + NADP(+) [mitochondrion] + 4.7646e-06 prot_C5E3B7 [cytoplasm] => 2-oxoglutarate [mitochondrion] + carbon dioxide [mitochondrion] + NADPH [mitochondrion] | several | - | IDP1 [C5E3B7_LACTC] | -
N-acteylglutamate synthase (reversible) (arm) | coenzyme A + H+ + N-acetyl-L-glutamate => pmet_r_0761_REV | mitochondrion | - | ARG2 [C5E341_LACTC] or ARG7 [ARGJ_LACTC] | -
N-acteylglutamate synthase (reversible) (No1) | 0.00035613 prot_C5E341 [cytoplasm] + pmet_r_0761_REV [mitochondrion] => acetyl-CoA [mitochondrion] + L-glutamate [mitochondrion] | several | - | ARG2 [C5E341_LACTC] | -
citrate synthase | acetyl-CoA + H2O + oxaloacetate => citrate + coenzyme A + H+ | mitochondrion | 2.3.3.1 | CIT1 [C5E3E0_LACTC] | -
citrate to cis-aconitate(3-) | citrate => cis-aconitate + H2O | mitochondrion | 4.2.1.3 | ACO1 [YLR304C] | -
cis-aconitate(3-) to isocitrate | cis-aconitate + H2O => isocitrate | mitochondrion | 4.2.1.3 | ACO1 [YLR304C] | -
isocitrate dehydrogenase (NAD+) | isocitrate + NAD => 2-oxoglutarate + carbon dioxide + NADH | mitochondrion | 1.1.1.41 | IDH1 [C5DMM8_LACTC] and IDH2 [C5DJB4_LACTC] | -
cis-aconitate(3-) to isocitrate (reversible) | isocitrate => cis-aconitate + H2O | mitochondrion | 4.2.1.3 | ACO1 [YLR304C] | -
citrate to cis-aconitate(3-) (reversible) | cis-aconitate + H2O => citrate | mitochondrion | 4.2.1.3 | ACO1 [YLR304C] | -
ornithine transacetylase (No1) | L-glutamate [mitochondrion] + N(2)-acetyl-L-ornithine [mitochondrion] + 0.0012626 prot_C5DCN3 [cytoplasm] => N-acetyl-L-glutamate [mitochondrion] + ornithine [mitochondrion] | several | - | ARG7 [ARGJ_LACTC] | -
N-acteylglutamate synthase (reversible) (No2) | 0.00035613 prot_C5DCN3 [cytoplasm] + pmet_r_0761_REV [mitochondrion] => acetyl-CoA [mitochondrion] + L-glutamate [mitochondrion] | several | - | ARG7 [ARGJ_LACTC] | -
N-acteylglutamate synthase (No2) | pmet_r_0761 [mitochondrion] + 0.0012626 prot_C5DCN3 [cytoplasm] => coenzyme A [mitochondrion] + H+ [mitochondrion] + N-acetyl-L-glutamate [mitochondrion] | several | - | ARG7 [ARGJ_LACTC] | -
2-aceto-2-hydroxybutanoate synthase (arm) | 2-oxobutanoate + H+ + pyruvate => pmet_r_0016 | mitochondrion | - | (ILV6 [C5E3D1_LACTC] and ILV2 [C5DGD9_LACTC]) or ILV2 [C5DGD9_LACTC] | -
2-aceto-2-hydroxybutanoate synthase (No1) | pmet_r_0016 [mitochondrion] + 1.7253e-05 prot_C5DGD9 [cytoplasm] + 1.7253e-05 prot_C5E3D1 [cytoplasm] => (S)-2-acetyl-2-hydroxybutanoate [mitochondrion] + carbon dioxide [mitochondrion] | several | - | ILV6 [C5E3D1_LACTC] and ILV2 [C5DGD9_LACTC] | -
ketol-acid reductoisomerase (2-aceto-2-hydroxybutanoate) (No1) | (S)-2-acetyl-2-hydroxybutanoate [mitochondrion] + H+ [mitochondrion] + NADPH [mitochondrion] + 0.00028345 prot_C5DNI3 [cytoplasm] => (2R,3R)-2,3-dihydroxy-3-methylpentanoate [mitochondrion] + NADP(+) [mitochondrion] | several | - | ILV5 [C5DNI3_LACTC] | -
dihydroxy-acid dehydratase (2,3-dihydroxy-3-methylpentanoate) | (2R,3R)-2,3-dihydroxy-3-methylpentanoate => (S)-3-methyl-2-oxopentanoate + H2O | mitochondrion | 4.2.1.9 | ILV3 [C5DCB1_LACTC] | -
2-aceto-2-hydroxybutanoate synthase (No2) | pmet_r_0016 [mitochondrion] + 1.7253e-05 prot_C5DGD9 [cytoplasm] => (S)-2-acetyl-2-hydroxybutanoate [mitochondrion] + carbon dioxide [mitochondrion] | several | - | ILV2 [C5DGD9_LACTC] | -
acetolactate synthase (arm) | H+ + 2 pyruvate => pmet_r_0097 | mitochondrion | - | (ILV6 [C5E3D1_LACTC] and ILV2 [C5DGD9_LACTC]) or ILV2 [C5DGD9_LACTC] | -
acetolactate synthase (No1) | 3.4507e-05 prot_C5DGD9 [cytoplasm] + 3.4507e-05 prot_C5E3D1 [cytoplasm] + pmet_r_0097 [mitochondrion] => 2-acetyllactic acid [mitochondrion] + carbon dioxide [mitochondrion] | several | - | ILV6 [C5E3D1_LACTC] and ILV2 [C5DGD9_LACTC] | -
acetohydroxy acid isomeroreductase (No1) | 2-acetyllactic acid [mitochondrion] + H+ [mitochondrion] + NADPH [mitochondrion] + 0.00028345 prot_C5DNI3 [cytoplasm] => (R)-2,3-dihydroxy-3-methylbutanoate [mitochondrion] + NADP(+) [mitochondrion] | several | - | ILV5 [C5DNI3_LACTC] | -
dihydroxy-acid dehydratase (2,3-dihydroxy-3-methylbutanoate) | (R)-2,3-dihydroxy-3-methylbutanoate => 3-methyl-2-oxobutanoate + H2O | mitochondrion | 4.2.1.9 | ILV3 [C5DCB1_LACTC] | -
acetolactate synthase (No2) | 3.4507e-05 prot_C5DGD9 [cytoplasm] + pmet_r_0097 [mitochondrion] => 2-acetyllactic acid [mitochondrion] + carbon dioxide [mitochondrion] | several | - | ILV2 [C5DGD9_LACTC] | -
2-aminoadipate transaminase | 2-oxoadipic acid + L-glutamate => 2-oxoglutarate + L-2-aminoadipate | cytoplasm | 2.6.1.39, 2.6.1.57, 2.6.1.7 | YER152C [C5DNT2_LACTC] or ARO8 [C5DLN0_LACTC] or BNA3 [C5E361_LACTC] | -
isoleucine transaminase | 2-oxoglutarate + L-isoleucine => (S)-3-methyl-2-oxopentanoate + L-glutamate | cytoplasm | 2.6.1.42 | BAT2 [YJR148W] | -
isoleucine transaminase (reversible) | (S)-3-methyl-2-oxopentanoate + L-glutamate => 2-oxoglutarate + L-isoleucine | cytoplasm | 2.6.1.42 | BAT2 [YJR148W] | -
leucine transaminase | 2-oxoglutarate + L-leucine => 4-methyl-2-oxopentanoate + L-glutamate | cytoplasm | 2.6.1.42 | BAT2 [YJR148W] | -
leucine transaminase (reversible) | 4-methyl-2-oxopentanoate + L-glutamate => 2-oxoglutarate + L-leucine | cytoplasm | 2.6.1.42 | BAT2 [YJR148W] | -
phenylalanine transaminase | 2-oxoglutarate + L-phenylalanine => keto-phenylpyruvate + L-glutamate | cytoplasm | 2.6.1.39, 2.6.1.57 | ARO8 [C5DLN0_LACTC] | -
phenylalanine transaminase (reversible) | keto-phenylpyruvate + L-glutamate => 2-oxoglutarate + L-phenylalanine | cytoplasm | 2.6.1.39, 2.6.1.57 | ARO8 [C5DLN0_LACTC] | -
tryptophan transaminase | 2-oxoglutarate + L-tryptophan => indole-3-pyruvate + L-glutamate | cytoplasm | 2.6.1.39, 2.6.1.57 | ARO8 [C5DLN0_LACTC] | -
tyrosine transaminase | 3-(4-hydroxyphenyl)pyruvate + L-glutamate => 2-oxoglutarate + L-tyrosine | cytoplasm | 2.6.1.39, 2.6.1.57 | ARO8 [C5DLN0_LACTC] | -
valine transaminase | 2-oxoglutarate + L-valine => 3-methyl-2-oxobutanoate + L-glutamate | cytoplasm | 2.6.1.42 | BAT2 [YJR148W] | -
2-isopropylmalate synthase | 3-methyl-2-oxobutanoate + acetyl-CoA + H2O => 2-isopropylmalate + coenzyme A + H+ | cytoplasm | 2.3.3.13 | LEU4 [C5DGX9_LACTC] or LEU9 [YOR108W] | -
2-isopropylmalate hydratase (reversible) (No1) | 2-isopropylmalate + 2.9965e-05 prot_C5DHW7 => 2-isopropylmaleic acid + H2O | cytoplasm | - | LEU1 [C5DHW7_LACTC] | -
2-isopropylmalate hydratase (No1) | 2-isopropylmaleic acid + H2O + 2.9965e-05 prot_C5DHW7 => 2-isopropylmalate | cytoplasm | - | LEU1 [C5DHW7_LACTC] | -
3-isopropylmalate dehydratase (reversible) (No1) | 2-isopropylmaleic acid + H2O + 2.9965e-05 prot_C5DHW7 => (2R,3S)-3-isopropylmalate | cytoplasm | - | LEU1 [C5DHW7_LACTC] | -
3-isopropylmalate dehydratase (No1) | (2R,3S)-3-isopropylmalate + 2.9965e-05 prot_C5DHW7 => 2-isopropylmaleic acid + H2O | cytoplasm | - | LEU1 [C5DHW7_LACTC] | -
3-isopropylmalate dehydrogenase (No1) | (2R,3S)-3-isopropylmalate + NAD + 3.0694e-05 prot_C5E3C4 => (2S)-2-isopropyl-3-oxosuccinate + H+ + NADH | cytoplasm | - | LEU2 [C5E3C4_LACTC] | -
2-oxo-4-methyl-3-carboxypentanoate decarboxylation | (2S)-2-isopropyl-3-oxosuccinate + H+ => 4-methyl-2-oxopentanoate + carbon dioxide | cytoplasm | 2.6.1.42 | BAT2 [YJR148W] | -
valine transaminase (reversible) | 3-methyl-2-oxobutanoate + L-glutamate => 2-oxoglutarate + L-valine | cytoplasm | 2.6.1.42 | BAT2 [YJR148W] | -
2-aminoadipate transaminase (reversible) | 2-oxoglutarate + L-2-aminoadipate => 2-oxoadipic acid + L-glutamate | cytoplasm | 2.6.1.39, 2.6.1.57, 2.6.1.7 | YER152C [C5DNT2_LACTC] or ARO8 [C5DLN0_LACTC] or BNA3 [C5E361_LACTC] | -
aspartate transaminase (reversible) (arm) | L-glutamate + oxaloacetate => pmet_r_0216_REV | cytoplasm | - | AAT2 [C5DGC6_LACTC] or AAT1 [C5DGI0_LACTC] | -
aspartate transaminase (reversible) (No1) | 4.8393e-07 prot_C5DGC6 + pmet_r_0216_REV => 2-oxoglutarate + L-aspartate | cytoplasm | - | AAT2 [C5DGC6_LACTC] | -
isocitrate dehydrogenase (NADP) (reversible) | 2-oxoglutarate + carbon dioxide + NADPH => isocitrate + NADP(+) | cytoplasm | 1.1.1.42 | IDP2 [YLR174W] | -
isocitrate dehydrogenase (NADP) | isocitrate + NADP(+) => 2-oxoglutarate + carbon dioxide + NADPH | cytoplasm | 1.1.1.42 | IDP2 [YLR174W] | -
tyrosine transaminase (reversible) | 2-oxoglutarate + L-tyrosine => 3-(4-hydroxyphenyl)pyruvate + L-glutamate | cytoplasm | 2.6.1.39, 2.6.1.57 | ARO8 [C5DLN0_LACTC] | -
aspartate transaminase (arm) | 2-oxoglutarate + L-aspartate => pmet_r_0216 | cytoplasm | - | AAT2 [C5DGC6_LACTC] or AAT1 [C5DGI0_LACTC] | -
aspartate transaminase (No1) | pmet_r_0216 + 8.6266e-07 prot_C5DGC6 => L-glutamate + oxaloacetate | cytoplasm | - | AAT2 [C5DGC6_LACTC] | -
aspartate transaminase (No2) | pmet_r_0216 + 8.6266e-07 prot_C5DGI0 => L-glutamate + oxaloacetate | cytoplasm | - | AAT1 [C5DGI0_LACTC] | -
L-erythro-4-hydroxyglutamate:2-oxoglutarate aminotransferase (No1) | 2-oxoglutarate + erythro-4-hydroxy-L-glutamic acid + 8.6266e-07 prot_C5DGC6 => 4-hydroxy-2-oxoglutarate + L-glutamate | cytoplasm | - | AAT2 [C5DGC6_LACTC] | -
cis-aconitate(3-) to isocitrate (reversible) | isocitrate => cis-aconitate + H2O | cytoplasm | 4.2.1.3 | ACO1 [YLR304C] | -
cis-aconitate(3-) to isocitrate | cis-aconitate + H2O => isocitrate | cytoplasm | 4.2.1.3 | ACO1 [YLR304C] | -
citrate to cis-aconitate(3-), cytoplasmic (reversible) | cis-aconitate + H2O => citrate | cytoplasm | 4.2.1.3 | ACO1 [YLR304C] | -
citrate to cis-aconitate(3-), cytoplasmic | citrate => cis-aconitate + H2O | cytoplasm | 4.2.1.3 | ACO1 [YLR304C] | -
aspartate kinase (No1) | ATP + L-aspartate + 1.2237e-06 prot_C5DBN1 => 4-phospho-L-aspartate + ADP | cytoplasm | - | HOM3 [C5DBN1_LACTC] | -
aspartate-semialdehyde dehydrogenase | 4-phospho-L-aspartate + H+ + NADPH => L-aspartate 4-semialdehyde + NADP(+) + phosphate | cytoplasm | 1.2.1.11 | HOM2 [C5DMV0_LACTC] | -
aspartate transaminase (reversible) (No2) | 4.8393e-07 prot_C5DGI0 + pmet_r_0216_REV => 2-oxoglutarate + L-aspartate | cytoplasm | - | AAT1 [C5DGI0_LACTC] | -